L-isoleucine biosynthesis in Chryseobacterium aquifrigidense

Class: Amino-acid biosynthesis. Proteins placed by automatic annotation (unreviewed entries).

Sub-pathway: 2-oxobutanoate from L-threonine
Step 1 of 1: threonine ammonia-lyase (EC 4.3.1.19). Genes: ilvA (FB551_0249, A0A543EG66)
  L-threonine = 2-oxobutanoate + NH4(+) [RHEA:22108]

Sub-pathway: L-isoleucine from 2-oxobutanoate
Step 1 of 4: acetolactate synthase (EC 2.2.1.6). Genes: FB551_0246 (A0A543EG72)
  2 pyruvate + H(+) = (2S)-2-acetolactate + CO2 [RHEA:25249]
Step 3 of 4: dihydroxy-acid dehydratase (EC 4.2.1.9). Genes: ilvD (FB551_0245, A0A543EG64)
  (2R)-2,3-dihydroxy-3-methylbutanoate = 3-methyl-2-oxobutanoate + H2O [RHEA:24809]
  (2R,3R)-2,3-dihydroxy-3-methylpentanoate = (S)-3-methyl-2-oxopentanoate + H2O [RHEA:27694]
Step 4 of 4: branched-chain-amino-acid transaminase (EC 2.6.1.42). Genes: ilvE (FB551_0244, A0A543EG67)
  L-leucine + 2-oxoglutarate = 4-methyl-2-oxopentanoate + L-glutamate [RHEA:18321]
  L-isoleucine + 2-oxoglutarate = (S)-3-methyl-2-oxopentanoate + L-glutamate [RHEA:24801]
  L-valine + 2-oxoglutarate = 3-methyl-2-oxobutanoate + L-glutamate [RHEA:24813]
Step 4 of 4: branched-chain-amino-acid transaminase (EC 2.6.1.42). Genes: FB551_0824 (A0A543EHT5)
  L-valine + 2-oxoglutarate = 3-methyl-2-oxobutanoate + L-glutamate [RHEA:24813]
  L-leucine + 2-oxoglutarate = 4-methyl-2-oxopentanoate + L-glutamate [RHEA:18321]
  L-isoleucine + 2-oxoglutarate = (S)-3-methyl-2-oxopentanoate + L-glutamate [RHEA:24801]

Not placed at a step:
Other members. Genes: FB551_0248 (A0A543EG91)
